# Solute transport > carrier-mediated transport > APC superfamily > AAAP family > amino acid transporter (AAP)

Organism: Tarenaya hassleriana
Source: MapMan bin assignment (PLAZA 5.0)

Genes assigned to this bin (6):
- THA.LOC104823684
- THA.LOC104818416
- THA.LOC104812088
- THA.LOC104825804
- THA.LOC104805017
- THA.LOC104806826

Identifier: 24.2.3.4.1
Parent bin: Solute transport > carrier-mediated transport > APC superfamily > AAAP family
